Organism: Caballeronia zhejiangensis. Proteins placed by automatic annotation (unreviewed entries).

Sub-pathway: L-glutamate from L-proline
Step 2 of 2: L-glutamate gamma-semialdehyde dehydrogenase (EC 1.2.1.88); proline dehydrogenase (EC 1.5.5.2). Genes: putA (BG60_07575, A0A656QG84)
  L-glutamate 5-semialdehyde + NAD(+) + H2O = L-glutamate + NADH + 2 H(+) [RHEA:30235]
  L-proline + a quinone = (S)-1-pyrroline-5-carboxylate + a quinol + H(+) [RHEA:23784]

Pathway: L-proline degradation into L-glutamate (amino-acid degradation) in Caballeronia zhejiangensis.
